One subsystem of EMBL GEMs Bacillus boroniphilus JCM 21738, a genome-scale metabolic model of Bacillus boroniphilus JCM 21738: 3 reactions and 1 gene.
The model file names no subsystems; reactions are grouped by the subsystem or pathway that their identifiers have in BiGG, VMH, KEGG or MetaCyc, so a group may be only a fragment of its pathway.

1. 5 carboxymethyl 2 hydroxymuconate delta isomerase, EC 5.3.3.10
   5-Carboxymethyl-2-hydroxymuconate → 5-Carboxy-2-oxohept-3-enedioate  (cytosol)

2. 2-hydroxyhepta-2,4-diene-1,7-dioate isomerase
   2-Hydroxyhepta-2-4-dienedioate ⇌ 2-Oxohept-3-ene-1,7-dioate  (cytosol)
   Genes: WP_023614750.1

3. 2-oxo-hept-3-ene-1,7-dioate hydratase, EC 4.2.1.-
   H2O + 2-Oxohept-3-ene-1,7-dioate → 2,4-Dihydroxyhept-2-enedioate  (cytosol)

Subsystem: Tyrosine metabolism